One subsystem of EMBL GEMs Brachyspira hyodysenteriae ATCC 27164 B 78, a genome-scale metabolic model of Brachyspira hyodysenteriae ATCC 27164 B 78: 4 reactions and 1 gene.
The model file names no subsystems; reactions are grouped by the subsystem or pathway that their identifiers have in BiGG, VMH, KEGG or MetaCyc, so a group may be only a fragment of its pathway.

1. Alpha-glucuronidase, de-branching xylan
   H2O + Xylan (4 backbone units, 1 glcur side chain) <-> D-Glucuronate + Xylotetraose  (cytosol)

2. Exo-xylosidase
   3 H2O + Xylotetraose <-> 4 D-Xylose  (cytosol)
   Genes: BHYOB78_RS04625 [WP_020064361_1]

3. Exo-xylosidase
   2 H2O + Xylotriose <-> 3 D-Xylose  (cytosol)
   Genes: BHYOB78_RS04625 [WP_020064361_1]

4. Exo-xylosidase
   H2O + Xylobiose <-> 2 D-Xylose  (cytosol)
   Genes: BHYOB78_RS04625 [WP_020064361_1]

Subsystem: Xylan Metabolism